Aromatic Compounds Degradation, B Ketoadipate pathway in Runella limosa DSM 17973
Subsystem of EMBL GEMs Runella limosa DSM 17973, a genome-scale metabolic model of Runella limosa DSM 17973. It holds 12 reactions and 7 genes.
The model file names no subsystems; reactions are grouped by the subsystem or pathway that their identifiers have in BiGG, VMH, KEGG or MetaCyc, so a group may be only a fragment of its pathway.

1. 4-Coumarate:Coa Ligase (AMP-Forming), EC 6.2.1.12
   ATP + Coenzyme A + Trans 4 Hydroxycinnamate -> AMP + Diphosphate + P coumaroyl CoA C30H38N7O18P3S1  (cytosol)
   Genes: WP_051398313.1

2. Enoyl CoA hydratasealdolase
   H2O + P coumaroyl CoA C30H38N7O18P3S1 -> Acetyl-CoA + 4-Hydroxybenzaldehyde  (cytosol)
   Genes: WP_037300220.1

3. 4 hydroxybenzoate NADPHoxygen oxidoreductase  3 hydroxylating, EC 1.14.13.33
   4-Hydroxybenzoate + H+ + Nicotinamide adenine dinucleotide phosphate - reduced + O2 -> H2O + Nicotinamide adenine dinucleotide phosphate + 3,4-Dihydroxybenzoate  (cytosol)
   Genes: WP_051398310.1

4. Protocatechuate 3 4 dioxygenase, EC 1.13.11.3
   O2 + 3,4-Dihydroxybenzoate -> 2 H+ + Cis,cis-Butadiene-1,2,4-tricarboxylate  (cytosol)
   Genes: WP_028526614.1 and WP_037302094.1

5. MUCCY kt, EC 5.5.1.2
   H+ + Cis,cis-Butadiene-1,2,4-tricarboxylate -> 4-Carboxymuconolactone  (cytosol)
   Genes: WP_028526616.1

6. 4CMLCL kt, EC 4.1.1.44
   H+ + 4-Carboxymuconolactone -> CO2 + 5-Oxo-4,5-dihydrofuran-2-acetate  (cytosol)

7. 3-oxoadipate enol-lactone hydrolase, EC 3.1.1.24
   H2O + 5-Oxo-4,5-dihydrofuran-2-acetate -> H+ + 3-Oxoadipate  (cytosol)
   Genes: WP_051398319.1

8. Feruloyl coenzyme A synthetase  AMP forming, EC 6.2.1.12
   ATP + Coenzyme A + 3,4-Dihydroxy-trans-cinnamate -> AMP + Diphosphate + Caffeoyl-CoA  (cytosol)
   Genes: WP_051398313.1

9. Enoyl CoA hydratasealdolase
   H2O + Caffeoyl-CoA -> Acetyl-CoA + 3,4-dihydroxybenzaldehyde  (cytosol)
   Genes: WP_037300220.1

10. VNDH 3
   H2O + Nicotinamide adenine dinucleotide + 3,4-dihydroxybenzaldehyde -> 2 H+ + Nicotinamide adenine dinucleotide - reduced + 3,4-Dihydroxybenzoate  (cytosol)

11. Feruloyl coenzyme A synthetase  AMP forming, EC 6.2.1.34
   ATP + Coenzyme A + Ferulate -> AMP + Diphosphate + Feruloyl-CoA  (cytosol)
   Genes: WP_051398313.1

12. Enoyl coa hydratasealdolase, EC 4.1.2.41
   H2O + Feruloyl-CoA -> Acetyl-CoA + Vanillin  (cytosol)
   Genes: WP_037300220.1

Genes: WP_051398313.1, WP_051398310.1, WP_037300220.1, WP_028526616.1, WP_051398319.1, WP_028526614.1, WP_037302094.1